A KEGG organism pathway
Organism: Spiribacter salinus (Prokaryotes > Bacteria > other Gammaproteobacteria > Spiribacter)
Genes are placed on KEGG's reference pathway by orthology. The organism may not use every step.

## Reaction sequence 1 (genes listed for only part of it)
1) Chorismate <=> 4-Hydroxybenzoate. 4-Hydroxybenzoate + Pyruvate <=> Chorismate (R01302, EC 4.1.3.40). Catalysed by chorismate lyase: SPISAL_01470.
2) 4-Hydroxybenzoate + all-trans-Polyprenyl diphosphate => 4-Hydroxy-3-polyprenylbenzoate. all-trans-Polyprenyl diphosphate + 4-Hydroxybenzoate <=> 4-Hydroxy-3-polyprenylbenzoate + Diphosphate (R05000, EC 2.5.1.39). Catalysed by 4-hydroxybenzoate polyprenyltransferase: ubiA (SPISAL_01475).
3) 4-Hydroxy-3-polyprenylbenzoate => 2-Polyprenylphenol. 2-Polyprenylphenol + CO2 <=> 4-Hydroxy-3-polyprenylbenzoate (R04985, EC 4.1.1.98). Catalysed by 4-hydroxy-3-polyprenylbenzoate decarboxylase: SPISAL_01270; flavin prenyltransferase: SPISAL_07795.
4) 2-Polyprenylphenol => 2-Polyprenyl-6-hydroxyphenol. Reaction R08768. No gene is listed for this step.
5) 2-Polyprenyl-6-hydroxyphenol => 2-Polyprenyl-6-methoxyphenol. 2-Polyprenyl-6-hydroxyphenol + S-Adenosyl-L-methionine <=> 2-Polyprenyl-6-methoxyphenol + S-Adenosyl-L-homocysteine (R08769, EC 2.1.1.222). Catalysed by 2-polyprenyl-6-hydroxyphenyl methylase / 3-demethylubiquinone-9 3-methyltransferase: SPISAL_03335, SPISAL_06120.
6) 2-Polyprenyl-6-methoxyphenol => 2-Methoxy-6-all-trans-polyprenyl-1,4-benzoquinol. 2-Polyprenyl-6-methoxyphenol + Oxygen <=> 2-Methoxy-6-all-trans-polyprenyl-1,4-benzoquinol + H2O (R12658, EC 1.14.13.-). Catalysed by 2-octaprenyl-6-methoxyphenol hydroxylase: SPISAL_08150.
7) 2-Methoxy-6-all-trans-polyprenyl-1,4-benzoquinol => 5-Methoxy-2-methyl-3-(all-trans-polyprenyl)benzene-1,4-diol. S-Adenosyl-L-methionine + 2-Methoxy-6-all-trans-polyprenyl-1,4-benzoquinol <=> S-Adenosyl-L-homocysteine + 5-Methoxy-2-methyl-3-(all-trans-polyprenyl)benzene-1,4-diol (R09737, EC 2.1.1.201). Catalysed by demethylmenaquinone methyltransferase / 2-methoxy-6-polyprenyl-1,4-benzoquinol methylase: SPISAL_00100.
8) 5-Methoxy-2-methyl-3-(all-trans-polyprenyl)benzene-1,4-diol => 3-Demethylubiquinol. 5-Methoxy-2-methyl-3-(all-trans-polyprenyl)benzene-1,4-diol + Reduced acceptor + Oxygen <=> 3-Demethylubiquinol + Acceptor + H2O (R12067, EC 1.14.99.60). Catalysed by 3-demethoxyubiquinol 3-hydroxylase: SPISAL_05660.
9) 3-Demethylubiquinol => Ubiquinol. S-Adenosyl-L-methionine + 3-Demethylubiquinol <=> S-Adenosyl-L-homocysteine + Ubiquinol (R12657, EC 2.1.1.64). Catalysed by 2-polyprenyl-6-hydroxyphenyl methylase / 3-demethylubiquinone-9 3-methyltransferase: SPISAL_03335, SPISAL_06120.

## Further reactions
* Demethylmenaquinol => Menaquinol. Demethylmenaquinol + S-Adenosyl-L-methionine <=> Menaquinol + S-Adenosyl-L-homocysteine (R09736, EC 2.1.1.163). Catalysed by demethylmenaquinone methyltransferase / 2-methoxy-6-polyprenyl-1,4-benzoquinol methylase: SPISAL_00100.
* Phylloquinone => Phylloquinol. Phylloquinone + NADH + H+ <=> Phylloquinol + NAD+ (R03816, EC 1.6.5.2). Catalysed by NAD(P)H dehydrogenase (quinone): SPISAL_07990, SPISAL_02550.
* Links 2-Polyprenyl-3-methyl-6-methoxy-1,4-benzoquinone and 2-Polyprenyl-3-methyl-5-hydroxy-6-methoxy-1,4-benzoquinone. 2-Polyprenyl-3-methyl-6-methoxy-1,4-benzoquinone + Reduced acceptor + Oxygen <=> 2-Polyprenyl-3-methyl-5-hydroxy-6-methoxy-1,4-benzoquinone + Acceptor + H2O (R08775, EC 1.14.13.-). Catalysed by 3-demethoxyubiquinol 3-hydroxylase: SPISAL_05660.
* Menaquinone => Menaquinol. Menaquinone + H+ + NADH <=> Menaquinol + NAD+ (R02964, EC 1.6.5.2). Catalysed by NAD(P)H dehydrogenase (quinone): SPISAL_07990, SPISAL_02550.
* 2-Polyprenyl-6-methoxyphenol + Oxygen <=> 2-Polyprenyl-6-methoxy-1,4-benzoquinone + H2O (R08773, EC 1.14.13.-). Catalysed by 2-octaprenyl-6-methoxyphenol hydroxylase: SPISAL_08150.
* 2-Polyprenyl-6-methoxy-1,4-benzoquinone + S-Adenosyl-L-methionine <=> 2-Polyprenyl-3-methyl-6-methoxy-1,4-benzoquinone + S-Adenosyl-L-homocysteine (R08774). Catalysed by demethylmenaquinone methyltransferase / 2-methoxy-6-polyprenyl-1,4-benzoquinol methylase: SPISAL_00100.

The pathway described above: Ubiquinone and other terpenoid-quinone biosynthesis - Spiribacter salinus
KEGG pathway ssal00130
Class: Metabolism > Metabolism of cofactors and vitamins
